Pathway: RNA polymerase - Billgrantia diversa
KEGG pathway hamc03020
Organism: Billgrantia diversa (Prokaryotes > Bacteria > other Gammaproteobacteria > Billgrantia)
Derived from the reference map by orthology, which does not show that the pathway is active here.
Class: Genetic Information Processing > Transcription

[Genes]
rpoB (HNO52_18415): (GenBank) DNA-directed RNA polymerase subunit beta [K03043; EC 2.7.7.6]
rpoC (HNO52_18410): (GenBank) DNA-directed RNA polymerase subunit beta' [K03046; EC 2.7.7.6]
rpoA (HNO52_18255): (GenBank) DNA-directed RNA polymerase subunit alpha [K03040; EC 2.7.7.6]
rpoZ (HNO52_20540): (GenBank) DNA-directed RNA polymerase subunit omega [K03060; EC 2.7.7.6]
